IL23A
Organism: Canis lupus familiaris

Receptors in cell-cell communication lists:
IL12RB1: listed by ConnectomeDB2025; inferred from the human pair; PMID 11114383
IL23R: listed by ConnectomeDB2025; inferred from the human pair; PMID 12023369, 29287995